Organism: Nocardia brasiliensis ATCC 700358. Proteins placed by automatic annotation (unreviewed entries).

Sub-pathway: AMP from ADP
Step 1 of 1: adenylate kinase (EC 2.7.4.3). Genes: adk (O3I_004515, K0ET90)
  AMP + ATP = 2 ADP [RHEA:12973]

Sub-pathway: AMP from adenine
Step 1 of 1: adenine phosphoribosyltransferase (EC 2.4.2.7). Genes: apt (O3I_021620, K0ER87), apt (O3I_028785, K0F894)
  AMP + diphosphate = 5-phospho-alpha-D-ribose 1-diphosphate + adenine [RHEA:16609]

Pathway: AMP biosynthesis via salvage pathway (purine metabolism) in Nocardia brasiliensis ATCC 700358.
